L-leucine biosynthesis in Oryza rufipogon

Class: Amino-acid biosynthesis. Proteins placed by automatic annotation (unreviewed entries).

Sub-pathway: L-leucine from 3-methyl-2-oxobutanoate
Step 3 of 4: 3-isopropylmalate dehydrogenase (EC 1.1.1.85). Genes: ORUFI03G29220 (A0A0E0NZ21)
  (2R,3S)-3-isopropylmalate + NAD(+) = 4-methyl-2-oxopentanoate + CO2 + NADH [RHEA:32271]

Not placed at a step:
Other members. Genes: ORUFI02G01960 (A0A0E0N950)
